Organism: Symbiodinium pilosum. Proteins placed by automatic annotation (unreviewed entries).

Member. Genes: MAPDA (SPIL2461_LOCUS8256, A0A812PH27)
  N(6)-methyl-AMP + H2O + H(+) = IMP + methylamine [RHEA:16001]
Member: cytidine deaminase (EC 3.5.4.5). Genes: deoA (SPIL2461_LOCUS8156, A0A812PRX9)
  cytidine + H2O + H(+) = uridine + NH4(+) [RHEA:16069]
Member: adenosine deaminase (EC 3.5.4.4). Genes: ada (SPIL2461_LOCUS19924, A0A812X3J8), ada (SPIL2461_LOCUS21982, A0A812Y4H8)
  adenosine + H2O + H(+) = inosine + NH4(+) [RHEA:24408]
Other members. Genes: SPIL2461_LOCUS20719 (A0A812XCT7), ADA (SPIL2461_LOCUS20860, A0A812XHJ6)

Pathway: purine nucleoside salvage (purine metabolism) in Symbiodinium pilosum.
